A KEGG organism pathway
Organism: Anopheles coustani (Eukaryotes > Animals > Insects > Diptera)
Projected from a reference pathway through KEGG orthologs, so not all of it need apply to this organism.
Only part of this genome's gene assignments is listed here.

## Reaction sequence 1
(1) Acyl-CoA + Acetyl-CoA => 3-Oxoacyl-CoA. Acyl-CoA + Acetyl-CoA <=> CoA + 3-Oxoacyl-CoA (R00391, EC 2.3.1.16). Catalysed by acetyl-CoA acyltransferase 2: yip2 (131267038); acetyl-CoA acyltransferase: Mtpbeta (131260578).
(2) 3-Oxoacyl-CoA <=> (3S)-3-Hydroxyacyl-CoA. (3S)-3-Hydroxyacyl-CoA + NAD+ <=> 3-Oxoacyl-CoA + NADH + H+ (R01778, EC 1.1.1.211, 1.1.1.35). Catalysed by 3-hydroxyacyl-CoA dehydrogenase: 131260534; enoyl-CoA hydratase / long-chain 3-hydroxyacyl-CoA dehydrogenase: Mtpalpha (131263382).
(3) (3S)-3-Hydroxyacyl-CoA <=> trans-2,3-Dehydroacyl-CoA. (3S)-3-Hydroxyacyl-CoA <=> trans-2,3-Dehydroacyl-CoA + H2O (R02685, EC 4.2.1.17). Catalysed by enoyl-CoA hydratase: Echs1 (131271609); enoyl-CoA hydratase / long-chain 3-hydroxyacyl-CoA dehydrogenase: Mtpalpha.
(4) trans-2,3-Dehydroacyl-CoA => Acyl-CoA. Acyl-CoA + NADP+ <=> trans-2,3-Dehydroacyl-CoA + NADPH + H+ (R07162, EC 1.3.1.38). Catalysed by mitochondrial enoyl-[acyl-carrier protein] reductase / trans-2-enoyl-CoA reductase: 131258472.
(5) From the substrate of step 1: Butanoyl-CoA + Acetyl-CoA => 3-Oxohexanoyl-CoA. Acetyl-CoA + Butanoyl-CoA <=> CoA + 3-Oxohexanoyl-CoA (R01177, EC 2.3.1.16). Catalysed by acetyl-CoA acyltransferase 2: yip2; acetyl-CoA acyltransferase: Mtpbeta.
(6) 3-Oxohexanoyl-CoA <=> (S)-Hydroxyhexanoyl-CoA. (S)-Hydroxyhexanoyl-CoA + NAD+ <=> 3-Oxohexanoyl-CoA + NADH + H+ (R04748, EC 1.1.1.211, 1.1.1.35). Catalysed by 3-hydroxyacyl-CoA dehydrogenase: 131260534; enoyl-CoA hydratase / long-chain 3-hydroxyacyl-CoA dehydrogenase: Mtpalpha.
(7) (S)-Hydroxyhexanoyl-CoA <=> trans-Hex-2-enoyl-CoA. (S)-Hydroxyhexanoyl-CoA <=> trans-Hex-2-enoyl-CoA + H2O (R04749, EC 4.2.1.17). Catalysed by enoyl-CoA hydratase: Echs1; enoyl-CoA hydratase / long-chain 3-hydroxyacyl-CoA dehydrogenase: Mtpalpha.
(8) trans-Hex-2-enoyl-CoA => Hexanoyl-CoA. trans-Hex-2-enoyl-CoA + NADPH + H+ <=> Hexanoyl-CoA + NADP+ (R06985, EC 1.3.1.38). Catalysed by mitochondrial enoyl-[acyl-carrier protein] reductase / trans-2-enoyl-CoA reductase: 131258472.
(9) Hexanoyl-CoA + Acetyl-CoA => 3-Oxooctanoyl-CoA. Hexanoyl-CoA + Acetyl-CoA <=> CoA + 3-Oxooctanoyl-CoA (R04747, EC 2.3.1.16). Catalysed by acetyl-CoA acyltransferase 2: yip2; acetyl-CoA acyltransferase: Mtpbeta.
(10) 3-Oxooctanoyl-CoA <=> (S)-3-Hydroxyoctanoyl-CoA. (S)-3-Hydroxyoctanoyl-CoA + NAD+ <=> 3-Oxooctanoyl-CoA + NADH + H+ (R04745, EC 1.1.1.211, 1.1.1.35). Catalysed by 3-hydroxyacyl-CoA dehydrogenase: 131260534; enoyl-CoA hydratase / long-chain 3-hydroxyacyl-CoA dehydrogenase: Mtpalpha.
(11) (S)-3-Hydroxyoctanoyl-CoA <=> trans-Oct-2-enoyl-CoA. (S)-3-Hydroxyoctanoyl-CoA <=> trans-Oct-2-enoyl-CoA + H2O (R04746, EC 4.2.1.17). Catalysed by enoyl-CoA hydratase: Echs1; enoyl-CoA hydratase / long-chain 3-hydroxyacyl-CoA dehydrogenase: Mtpalpha.
(12) trans-Oct-2-enoyl-CoA => Octanoyl-CoA. Octanoyl-CoA + NADP+ <=> trans-Oct-2-enoyl-CoA + NADPH + H+ (R03776, EC 1.3.1.38). Catalysed by mitochondrial enoyl-[acyl-carrier protein] reductase / trans-2-enoyl-CoA reductase: 131258472.
(13) Octanoyl-CoA + Acetyl-CoA => 3-Oxodecanoyl-CoA. Octanoyl-CoA + Acetyl-CoA <=> CoA + 3-Oxodecanoyl-CoA (R03778, EC 2.3.1.16). Catalysed by acetyl-CoA acyltransferase 2: yip2; acetyl-CoA acyltransferase: Mtpbeta.
(14) 3-Oxodecanoyl-CoA <=> (S)-Hydroxydecanoyl-CoA. (S)-Hydroxydecanoyl-CoA + NAD+ <=> 3-Oxodecanoyl-CoA + NADH + H+ (R04743, EC 1.1.1.211, 1.1.1.35). Catalysed by 3-hydroxyacyl-CoA dehydrogenase: 131260534; enoyl-CoA hydratase / long-chain 3-hydroxyacyl-CoA dehydrogenase: Mtpalpha.
(15) (S)-Hydroxydecanoyl-CoA <=> trans-Dec-2-enoyl-CoA. (S)-Hydroxydecanoyl-CoA <=> trans-Dec-2-enoyl-CoA + H2O (R04744, EC 4.2.1.17). Catalysed by enoyl-CoA hydratase: Echs1; enoyl-CoA hydratase / long-chain 3-hydroxyacyl-CoA dehydrogenase: Mtpalpha.
(16) trans-Dec-2-enoyl-CoA => Decanoyl-CoA. Decanoyl-CoA + NADP+ <=> trans-Dec-2-enoyl-CoA + NADPH + H+ (R04753, EC 1.3.1.38). Catalysed by mitochondrial enoyl-[acyl-carrier protein] reductase / trans-2-enoyl-CoA reductase: 131258472.
(17) Decanoyl-CoA + Acetyl-CoA => 3-Oxododecanoyl-CoA. Decanoyl-CoA + Acetyl-CoA <=> CoA + 3-Oxododecanoyl-CoA (R04742, EC 2.3.1.16). Catalysed by acetyl-CoA acyltransferase 2: yip2; acetyl-CoA acyltransferase: Mtpbeta.
(18) 3-Oxododecanoyl-CoA <=> (S)-3-Hydroxydodecanoyl-CoA. (S)-3-Hydroxydodecanoyl-CoA + NAD+ <=> 3-Oxododecanoyl-CoA + NADH + H+ (R04741, EC 1.1.1.211, 1.1.1.35). Catalysed by 3-hydroxyacyl-CoA dehydrogenase: 131260534; enoyl-CoA hydratase / long-chain 3-hydroxyacyl-CoA dehydrogenase: Mtpalpha.
(19) (S)-3-Hydroxydodecanoyl-CoA <=> 2-trans-Dodecenoyl-CoA. (S)-3-Hydroxydodecanoyl-CoA <=> 2-trans-Dodecenoyl-CoA + H2O (R04170, EC 4.2.1.17). Catalysed by enoyl-CoA hydratase: Echs1; enoyl-CoA hydratase / long-chain 3-hydroxyacyl-CoA dehydrogenase: Mtpalpha.
(20) 2-trans-Dodecenoyl-CoA => Lauroyl-CoA. Lauroyl-CoA + NADP+ <=> 2-trans-Dodecenoyl-CoA + NADPH + H+ (R03856, EC 1.3.1.38). Catalysed by mitochondrial enoyl-[acyl-carrier protein] reductase / trans-2-enoyl-CoA reductase: 131258472.
(21) Lauroyl-CoA + Acetyl-CoA => 3-Oxotetradecanoyl-CoA. Lauroyl-CoA + Acetyl-CoA <=> CoA + 3-Oxotetradecanoyl-CoA (R03858, EC 2.3.1.16). Catalysed by acetyl-CoA acyltransferase 2: yip2; acetyl-CoA acyltransferase: Mtpbeta.
(22) 3-Oxotetradecanoyl-CoA <=> (S)-3-Hydroxytetradecanoyl-CoA. (S)-3-Hydroxytetradecanoyl-CoA + NAD+ <=> 3-Oxotetradecanoyl-CoA + NADH (R04739, EC 1.1.1.211, 1.1.1.35). Catalysed by 3-hydroxyacyl-CoA dehydrogenase: 131260534; enoyl-CoA hydratase / long-chain 3-hydroxyacyl-CoA dehydrogenase: Mtpalpha.
(23) (S)-3-Hydroxytetradecanoyl-CoA <=> trans-Tetradec-2-enoyl-CoA. (S)-3-Hydroxytetradecanoyl-CoA <=> trans-Tetradec-2-enoyl-CoA + H2O (R04740, EC 4.2.1.17). Catalysed by enoyl-CoA hydratase: Echs1; enoyl-CoA hydratase / long-chain 3-hydroxyacyl-CoA dehydrogenase: Mtpalpha.
(24) trans-Tetradec-2-enoyl-CoA => Tetradecanoyl-CoA. Tetradecanoyl-CoA + NADP+ <=> trans-Tetradec-2-enoyl-CoA + NADPH + H+ (R03989, EC 1.3.1.38). Catalysed by mitochondrial enoyl-[acyl-carrier protein] reductase / trans-2-enoyl-CoA reductase: 131258472.
(25) Tetradecanoyl-CoA + Acetyl-CoA => 3-Oxopalmitoyl-CoA. Tetradecanoyl-CoA + Acetyl-CoA <=> CoA + 3-Oxopalmitoyl-CoA (R03991, EC 2.3.1.16). Catalysed by acetyl-CoA acyltransferase 2: yip2; acetyl-CoA acyltransferase: Mtpbeta.
(26) 3-Oxopalmitoyl-CoA <=> (S)-3-Hydroxyhexadecanoyl-CoA. (S)-3-Hydroxyhexadecanoyl-CoA + NAD+ <=> 3-Oxopalmitoyl-CoA + NADH + H+ (R04737, EC 1.1.1.211, 1.1.1.35). Catalysed by 3-hydroxyacyl-CoA dehydrogenase: 131260534; enoyl-CoA hydratase / long-chain 3-hydroxyacyl-CoA dehydrogenase: Mtpalpha.
(27) (S)-3-Hydroxyhexadecanoyl-CoA <=> trans-Hexadec-2-enoyl-CoA. (S)-3-Hydroxyhexadecanoyl-CoA <=> trans-Hexadec-2-enoyl-CoA + H2O (R04738, EC 4.2.1.17). Catalysed by enoyl-CoA hydratase: Echs1; enoyl-CoA hydratase / long-chain 3-hydroxyacyl-CoA dehydrogenase: Mtpalpha.
(28) trans-Hexadec-2-enoyl-CoA => Palmitoyl-CoA. Palmitoyl-CoA + NADP+ <=> trans-Hexadec-2-enoyl-CoA + NADPH + H+ (R01278, EC 1.3.1.38). Catalysed by mitochondrial enoyl-[acyl-carrier protein] reductase / trans-2-enoyl-CoA reductase: 131258472.

## Further reactions
Malonyl-CoA + Very-long-chain acyl-CoA => Very-long-chain 3-oxoacyl-CoA. Very-long-chain acyl-CoA + Malonyl-CoA <=> Very-long-chain 3-oxoacyl-CoA + CO2 + CoA (R10825, EC 2.3.1.199). Catalysed by elongation of very long chain fatty acids protein 6: Baldspot (131267270); elongation of very long chain fatty acids protein 1: 131266307; elongation of very long chain fatty acids protein 4: 131263245.
Very-long-chain 3-oxoacyl-CoA => Very-long-chain (3R)-3-hydroxyacyl-CoA. Very-long-chain (3R)-3-hydroxyacyl-CoA + NADP+ <=> Very-long-chain 3-oxoacyl-CoA + NADPH + H+ (R10826, EC 1.1.1.330). Catalysed by 17beta-estradiol 17-dehydrogenase / very-long-chain 3-oxoacyl-CoA reductase: spidey (131259805).
Very-long-chain (3R)-3-hydroxyacyl-CoA => Very-long-chain trans-2,3-dehydroacyl-CoA. Very-long-chain (3R)-3-hydroxyacyl-CoA <=> Very-long-chain trans-2,3-dehydroacyl-CoA + H2O (R10827, EC 4.2.1.134). Catalysed by very-long-chain (3R)-3-hydroxyacyl-CoA dehydratase: 131267715.
Very-long-chain trans-2,3-dehydroacyl-CoA => Long-chain acyl-CoA. Very-long-chain acyl-CoA + NADP+ <=> Very-long-chain trans-2,3-dehydroacyl-CoA + NADPH + H+ (R10828, EC 1.3.1.93). Catalysed by very-long-chain enoyl-CoA reductase: Sc2 (131259559).

This pathway is Fatty acid elongation - Anopheles coustani.
KEGG pathway acos00062
Class: Metabolism > Lipid metabolism

## Modules complete in this genome
Fatty acid elongation in endoplasmic reticulum (M00415)
Fatty acid elongation in mitochondria (M00085)
